AGORA2 Campylobacter coli BFR CA 9557: Glycine, serine, alanine, and threonine metabolism
Organism: Campylobacter coli BFR CA 9557
11 reactions and 11 genes.

1. aspartate kinase, irreversible (ASPKi)
   L-aspartate + ATP -> 4-Phospho-L-aspartate + ADP  (cytosol)
   Genes: Campylobacter_coli_BFR_CA_9557__.RAST.CDS.1654

2. aspartate-semialdehyde dehydrogenase (ASAD), EC 1.2.1.11
   L-Aspartate 4-semialdehyde + NADP+ + phosphate <-> 4-Phospho-L-aspartate + H+ + NADPH  (cytosol)
   Genes: Campylobacter_coli_BFR_CA_9557__.RAST.CDS.1311

3. homoserine dehydrogenase (NADH) (HSDx), EC 1.1.1.3
   L-homoserine + NAD+ <-> L-Aspartate 4-semialdehyde + H+ + NADH  (cytosol)
   Genes: Campylobacter_coli_BFR_CA_9557__.RAST.CDS.468

4. homoserine dehydrogenase (NADPH) (HSDy), EC 1.1.1.3
   L-homoserine + NADP+ <-> L-Aspartate 4-semialdehyde + H+ + NADPH  (cytosol)
   Genes: Campylobacter_coli_BFR_CA_9557__.RAST.CDS.468

5. homoserine kinase (HSK), EC 2.7.1.39
   ATP + L-homoserine -> ADP + H+ + O-phosphonato-L-homoserine(2-)  (cytosol)
   Genes: Campylobacter_coli_BFR_CA_9557__.RAST.CDS.450

6. Threonine Synthase (THRS), EC 4.2.3.1
   H2O + O-phosphonato-L-homoserine(2-) -> phosphate + L-threonine  (cytosol)
   Genes: Campylobacter_coli_BFR_CA_9557__.RAST.CDS.1093

7. L-Threonine Deaminase (THRD_L), EC 4.3.1.19
   L-threonine -> 2-Oxobutanoate + Ammonium  (cytosol)
   Genes: Campylobacter_coli_BFR_CA_9557__.RAST.CDS.1107

8. 3-Phospho-D-glycerateNAD+ 2-oxidoreductase (PGCDr), EC 1.1.1.95
   3-Phospho-D-glycerate + NAD+ <-> 3-phosphonatooxypyruvate(3-) + H+ + NADH  (cytosol)
   Genes: Campylobacter_coli_BFR_CA_9557__.RAST.CDS.1212

9. Phosphoserine Transaminase (PSERT), EC 2.6.1.52
   3-phosphonatooxypyruvate(3-) + L-glutamate -> 2-Oxoglutarate + O-Phospho-L-serine  (cytosol)
   Genes: Campylobacter_coli_BFR_CA_9557__.RAST.CDS.657

10. Phosphoserine Phosphatase (L-Serine) (PSP_L), EC 3.1.3.3
   H2O + O-Phospho-L-serine -> phosphate + L-serine  (cytosol)
   Genes: Campylobacter_coli_BFR_CA_9557__.RAST.CDS.602 or Campylobacter_coli_BFR_CA_9557__.RAST.CDS.1021

11. Glycine Hydroxymethyltransferase, Reversible (GHMT2r), EC 2.1.2.1
   L-serine + 5,6,7,8-Tetrahydrofolate <-> Glycine + H2O + 5,10-Methylenetetrahydrofolate  (cytosol)
   Genes: Campylobacter_coli_BFR_CA_9557__.RAST.CDS.733